PCDHGA3: predicted functional interactions
Reactome functional interaction network. Organism: Homo sapiens.

PCDHGA3 has a predicted functional interaction (classifier score) with CDHR4 (0.89), DCHS2 (0.89), PCDHGA4 (0.92).